Riboflavin/FAD biosynthesis in Mycobacterium tuberculosis H37Rv

Genome GCF_000195955.2 (Actinomycetota); 8 of 12 orthologous groups present.

- ribA, GTP cyclohydrolase II (COG0807; EC 3.5.4.25): Rv1415 (NP_215931.1, 425 aa), Rv1940 (YP_177851.1, 353 aa)
  GTP + 4 H2O = 2,5-diamino-6-hydroxy-4-(5-phosphoribosylamino)-pyrimidine + formate + 2 phosphate + 3 H(+)
- ArfB, 2-amino-5-formylamino-6-ribosylaminopyrimidin-4-one 5'-monophosphate deformylase (COG1402; EC 3.5.1.102): Rv0695 (NP_215209.1, 251 aa)
  2-amino-5-formylamino-6-(5-phospho-D-ribosylamino)pyrimidin-4(3H)-one + H2O = 2,5-diamino-6-(1-D-ribosylamino)pyrimidin-4(3H)-one 5'-phosphate + formate + H(+)
- RibD1, Diaminohydroxyphosphoribosylaminopyrimidine deaminase (COG0117; EC 3.5.4.26): Rv1409 (NP_215925.1, 339 aa)
  2,5-diamino-6-hydroxy-4-(5-phosphoribosylamino)-pyrimidine + H2O + H(+) = 5-amino-6-(5-phospho-D-ribosylamino)uracil + NH4(+)
- RibD2, 5-amino-6-(5-phosphoribosylamino)uracil reductase (COG1985; EC 1.1.1.193): Rv1409 (NP_215925.1, 339 aa), Rv2671 (NP_217187.1, 258 aa)
  5-amino-6-(5-phospho-D-ribitylamino)uracil + NADP(+) = 5-amino-6-(5-phospho-D-ribosylamino)uracil + NADPH + H(+)
- RibB, 3,4-dihydroxy-2-butanone 4-phosphate synthase (COG0108; EC 4.1.99.12): Rv1415 (NP_215931.1, 425 aa), Rv1940 (YP_177851.1, 353 aa)
  D-ribulose 5-phosphate = (2S)-2-hydroxy-3-oxobutyl phosphate + formate + H(+)
- RibE, 6,7-dimethyl-8-ribityllumazine synthase (COG0054; EC 2.5.1.78): Rv1416 (NP_215932.2, 160 aa)
  (2S)-2-hydroxy-3-oxobutyl phosphate + 5-amino-6-(D-ribitylamino)uracil = 6,7-dimethyl-8-(1-D-ribityl)lumazine + phosphate + 2 H2O + H(+)
- RibC, Riboflavin synthase (COG0307; EC 2.5.1.9): Rv1412 (NP_215928.1, 201 aa)
  2 6,7-dimethyl-8-(1-D-ribityl)lumazine + H(+) = 5-amino-6-(D-ribitylamino)uracil + riboflavin
- RibF1, FAD synthase (COG0196; EC 2.7.7.2): Rv2786c (NP_217302.1, 331 aa)
  FMN + ATP + H(+) = FAD + diphosphate
Not found in this genome: gch3 (COG2429), RibCA (COG1731), RifK (COG1339), RibL (COG0615)
